One subsystem of EMBL GEMs Isoptericola dokdonensis DS 3, a genome-scale metabolic model of Isoptericola dokdonensis DS 3: 5 reactions and 6 genes.
The model file names no subsystems; reactions are grouped by the subsystem or pathway that their identifiers have in BiGG, VMH, KEGG or MetaCyc, so a group may be only a fragment of its pathway.

- L-Glutamine + H2O => L-Glutamate + Ammonium in the cytosol. Glutaminase (EC 6.3.5.5), encoded by WP_068200952.1 or WP_068200972.1.
- L-Glutamate + H+ => 4-Aminobutanoate + CO2 in the cytosol. Glutamate Decarboxylase (EC 4.1.1.15), encoded by WP_068201619.1.
- L-Glutamate + H2O + NAD+ => 2-Oxoglutarate + H+ + NADH + Ammonium in the cytosol. Glutamate dehydrogenase  NAD (EC 1.4.1.4), encoded by WP_068204197.1.
- L-Glutamate + H2O + NADP+ <=> 2-Oxoglutarate + H+ + NADPH + Ammonium in the cytosol. Glutamate dehydrogenase (NADP) (EC 1.4.1.4), encoded by WP_068204197.1.
- 2-Oxoglutarate + L-Glutamine + H+ + NADPH => 2 L-Glutamate + NADP+ in the cytosol. Glutamate synthase (NADPH) (EC 1.4.1.13), encoded by WP_068201392.1 and WP_068201394.1.

Subsystem: Glutamate metabolism